Trehalose biosynthesis in Chondromyces crocatus

Class: Glycan biosynthesis. Proteins placed by automatic annotation (unreviewed entries).

Other members. Genes: CMC5_062500 (A0A0K1EN20), CMC5_084040 (A0A0K1ETP8)
